Organism: Thiohalophilus thiocyanatoxydans. Proteins placed by automatic annotation (unreviewed entries).

Sub-pathway: L-leucine from 3-methyl-2-oxobutanoate
Step 1 of 4: 2-isopropylmalate synthase (EC 2.3.3.13). Genes: leuA (EDC23_1515, A0A4R8ILG1)
  3-methyl-2-oxobutanoate + acetyl-CoA + H2O = (2S)-2-isopropylmalate + CoA + H(+) [RHEA:21524]
Step 2 of 4: 3-isopropylmalate dehydratase (EC 4.2.1.33). Genes: leuD (EDC23_2187, A0A4R8IHD8), leuC (EDC23_2186, A0A4V3H3P0)
  (2R,3S)-3-isopropylmalate = (2S)-2-isopropylmalate [RHEA:32287]
Step 3 of 4: 3-isopropylmalate dehydrogenase (EC 1.1.1.85). Genes: leuB (EDC23_2188, A0A4R8IR41)
  (2R,3S)-3-isopropylmalate + NAD(+) = 4-methyl-2-oxopentanoate + CO2 + NADH [RHEA:32271]
Step 4 of 4: branched-chain-amino-acid transaminase (EC 2.6.1.42). Genes: ilvE (EDC23_2360, A0A4R8IPW8)
  L-isoleucine + 2-oxoglutarate = (S)-3-methyl-2-oxopentanoate + L-glutamate [RHEA:24801]
  L-valine + 2-oxoglutarate = 3-methyl-2-oxobutanoate + L-glutamate [RHEA:24813]
  L-leucine + 2-oxoglutarate = 4-methyl-2-oxopentanoate + L-glutamate [RHEA:18321]

Pathway: L-leucine biosynthesis (amino-acid biosynthesis) in Thiohalophilus thiocyanatoxydans.
